# Nicotinate and nicotinamide metabolism - Pseudomonas moorei
KEGG pathway pmor00760
Organism: Pseudomonas moorei (Prokaryotes > Bacteria > other Gammaproteobacteria > Pseudomonas)
Projected from a reference pathway through KEGG orthologs, so not all of it need apply to this organism.
Class: Metabolism > Metabolism of cofactors and vitamins

[NAD biosynthesis, aspartate => quinolinate => NAD (module M00115, complete in this genome)]
Step 1: L-Aspartate => Iminoaspartate. L-Aspartate + Oxygen <=> Iminoaspartate + Hydrogen peroxide (R00481, EC 1.4.3.16). Catalysed by L-aspartate oxidase: nadB (PMm318_A25370).
Step 2: Iminoaspartate => Quinolinate. Quinolinate + 2 H2O + Orthophosphate <=> Iminoaspartate + Glycerone phosphate (R04292, EC 2.5.1.72). Catalysed by quinolinate synthase: nadA (PMm318_A00060).
Step 3: Quinolinate => Nicotinate D-ribonucleotide. Nicotinate D-ribonucleotide + Diphosphate + CO2 <=> Quinolinate + 5-Phospho-alpha-D-ribose 1-diphosphate (R03348, EC 2.4.2.19). Catalysed by nicotinate-nucleotide pyrophosphorylase (carboxylating): nadC (PMm318_A19700).
Step 4: Nicotinate D-ribonucleotide <=> Deamino-NAD+. ATP + Nicotinate D-ribonucleotide <=> Diphosphate + Deamino-NAD+ (R03005, EC 2.7.7.18). Catalysed by nicotinate-nucleotide adenylyltransferase: nadD (PMm318_A05240).
Step 5: Deamino-NAD+ => NAD+. ATP + Deamino-NAD+ + Ammonia <=> AMP + Diphosphate + NAD+ (R00189, EC 6.3.1.5). Catalysed by NAD+ synthase: nadE (PMm318_A17150).

[Further reactions]
  Nicotinate => 6-Hydroxynicotinate. Nicotinate + H2O + 2 Ferricytochrome <=> 6-Hydroxynicotinate + 2 Ferrocytochrome + 2 H+ (R09473, EC 1.17.2.1). Catalysed by nicotinate dehydrogenase subunit A: PMm318_A42110; nicotinate dehydrogenase subunit B: PMm318_A42100.
  Succinate semialdehyde => Succinate. Succinate semialdehyde + NAD+ + H2O <=> Succinate + NADH + H+ (R00713, EC 1.2.1.16). Catalysed by succinate-semialdehyde dehydrogenase / glutarate-semialdehyde dehydrogenase: gabD_1 (PMm318_A13500), gabD_2 (PMm318_A33320), gabD_3 (PMm318_A49630), PMm318_A49950.
  Succinate semialdehyde => Succinate. Succinate semialdehyde + NADP+ + H2O <=> Succinate + NADPH + H+ (R00714, EC 1.2.1.16, 1.2.1.79). Catalysed by succinate-semialdehyde dehydrogenase / glutarate-semialdehyde dehydrogenase: gabD_1, gabD_2, gabD_3, PMm318_A49950.
  Nicotinate D-ribonucleotide <=> Nicotinate. Nicotinate D-ribonucleotide + Diphosphate + ADP + Orthophosphate <=> Nicotinate + 5-Phospho-alpha-D-ribose 1-diphosphate + ATP + H2O + H+ (R01724, EC 6.3.4.21). Catalysed by nicotinate phosphoribosyltransferase: pncB (PMm318_A17160).
  Nicotinate D-ribonucleotide => Nicotinate D-ribonucleoside. Nicotinate D-ribonucleotide + H2O <=> Nicotinate D-ribonucleoside + Orthophosphate (R03346, EC 3.1.3.5). Catalysed by 5'-nucleotidase: PMm318_A28510; 5'/3'-nucleotidase: surE_1 (PMm318_A23570), surE_2 (PMm318_A52550).
  Deamino-NAD+ => Nicotinate D-ribonucleotide. Deamino-NAD+ + H2O <=> AMP + Nicotinate D-ribonucleotide (R03004, EC 3.6.1.22, 3.6.1.9). Catalysed by NAD+ diphosphatase: nudC (PMm318_A41170); nucleoside triphosphate diphosphatase: mazG (PMm318_A58990).
  NAD+ => Nicotinamide D-ribonucleotide. NAD+ + H2O <=> AMP + Nicotinamide D-ribonucleotide (R00103, EC 3.6.1.22, 3.6.1.9). Catalysed by NAD+ diphosphatase: nudC; nucleoside triphosphate diphosphatase: mazG.
  Nicotinamide D-ribonucleotide <=> NAD+. ATP + Nicotinamide D-ribonucleotide <=> Diphosphate + NAD+ (R00137, EC 2.7.7.18). Catalysed by nicotinate-nucleotide adenylyltransferase: nadD.
  NAD+ => NADP+. ATP + NAD+ <=> ADP + NADP+ (R00104, EC 2.7.1.23). Catalysed by NAD+ kinase: PMm318_A46040.
  NAD+ <=> NADP+. NADPH + NAD+ <=> NADP+ + NADH (R00112, EC 1.6.1.1). Catalysed by NAD(P) transhydrogenase: sthA (PMm318_A30190).
  NAD+ <=> NADP+. NADPH + NAD+ + H+ <=> NADP+ + NADH + H+ (R13176, EC 7.1.1.1). Catalysed by proton-translocating NAD(P)+ transhydrogenase subunit alpha: PMm318_A13040, PMm318_A13050, PMm318_A47170, PMm318_A47180; proton-translocating NAD(P)+ transhydrogenase subunit beta: PMm318_A13030, PMm318_A47190.
  Nicotinamide D-ribonucleotide => Nicotinate D-ribonucleotide. Nicotinamide D-ribonucleotide + H2O <=> Nicotinate D-ribonucleotide + Ammonia (R02322, EC 3.5.1.42). Catalysed by nicotinamide-nucleotide amidase: PMm318_A23660.
  Nicotinamide D-ribonucleotide => Nicotinamide-beta-riboside. Nicotinamide D-ribonucleotide + H2O <=> Nicotinamide-beta-riboside + Orthophosphate (R02323, EC 3.1.3.5). Catalysed by 5'-nucleotidase: PMm318_A28510; 5'/3'-nucleotidase: surE_1, surE_2.

[Modules complete in this genome]
  NAD biosynthesis, aspartate => quinolinate => NAD (M00115)
